EMBL GEMs Riemerella columbina DSM 16469: NAD Metabolism
Organism: Riemerella columbina DSM 16469
6 reactions and 6 genes.
The model file names no subsystems; reactions are grouped by the subsystem or pathway that their identifiers have in BiGG, VMH, KEGG or MetaCyc, so a group may be only a fragment of its pathway.

- ATP + Deamino-NAD+ + L-Glutamine + H2O -> AMP + L-Glutamate + H+ + Nicotinamide adenine dinucleotide + Diphosphate in the cytosol. Nicotinate-mononucleotide adenylyltransferase (EC 6.3.5.1), encoded by WP_018674470.1.
- H2O + NMN -> Phosphate + N Ribosylnicotinamide C11H15N2O5 in the cytosol. Nicotinamide ribonucleotide phosphohydrolase (EC 3.1.3.5), encoded by WP_018674764.1 or WP_018675092.1 or WP_018676088.1.
- Phosphate + N Ribosylnicotinamide C11H15N2O5 <-> H+ + Nicotinamide + Alpha-D-Ribose 1-phosphate in the cytosol. Purine nucleoside phosphorylase (EC 2.4.2.1), encoded by WP_018674457.1 or WP_018675715.1.
- H+ + Nicotinate + Alpha-D-Ribose 1-phosphate -> Phosphate + Nicotinate D-ribonucleoside in the cytosol. Nucleotide phosphatase (EC 2.4.2.1), encoded by WP_018675715.1.
- ATP + Nicotinate D-ribonucleoside -> ADP + H+ + Nicotinate D-ribonucleotide in the cytosol. Nicotinate D-ribonucleotide synthase (ATP) (EC 2.7.1.173), encoded by WP_018675092.1 or WP_018676088.1.
- H2O + Nicotinate D-ribonucleotide -> Phosphate + Nicotinate D-ribonucleoside in the cytosol. 5'-nucleotidase (EC 3.1.3.5), encoded by WP_018674764.1 or WP_018676088.1.